# Starch and sucrose metabolism - Pseudoalteromonas tunicata
KEGG pathway ptu00500
Organism: Pseudoalteromonas tunicata (Prokaryotes > Bacteria > other Gammaproteobacteria > Pseudoalteromonas)
The steps and any description are KEGG's general ones. This genome's genes are matched to them by orthology.
Class: Metabolism > Carbohydrate metabolism

## Glycogen biosynthesis, glucose-1P => glycogen/starch (module M00854, complete in this genome)
1) D-Glucose 1-phosphate => UDP-glucose. UTP + D-Glucose 1-phosphate <=> Diphosphate + UDP-glucose (R00289, EC 2.7.7.9). Catalysed by UTP--glucose-1-phosphate uridylyltransferase: galU (PTUN_a3196).
2) UDP-glucose => Amylose. Reaction R00292. No gene is listed for this step.
3) From the substrate of step 1: D-Glucose 1-phosphate => ADP-glucose. ATP + D-Glucose 1-phosphate <=> Diphosphate + ADP-glucose (R00948, EC 2.7.7.27). Catalysed by glucose-1-phosphate adenylyltransferase: glgC (PTUN_b0769).
4) ADP-glucose => Amylose. ADP-glucose + Amylose <=> ADP + Amylose (R02421, EC 2.4.1.21). Catalysed by starch synthase: glgA (PTUN_b0770).
5) Amylose <=> Starch (R02110, EC 2.4.1.18). Catalysed by 1,4-alpha-glucan branching enzyme: glgB (PTUN_b0766).

## Glycogen degradation, glycogen => glucose-6P (module M00855, partly present)
1) Starch => D-Glucose 1-phosphate. Starch + Orthophosphate <=> Amylose + D-Glucose 1-phosphate (R02111, EC 2.4.1.1). Catalysed by glycogen phosphorylase: glgP (PTUN_b0768); 4-alpha-glucanotransferase: malQ (PTUN_b0765).
2) D-Glucose 1-phosphate <=> D-Glucose 6-phosphate (R08639, EC 5.4.2.2). Catalysed by phosphoglucomutase: pgm (PTUN_a2014).

## Further reactions
- Starch => Maltodextrin. Starch + n H2O <=> (n+1) Maltodextrin (R11261, EC 3.2.1.68). Catalysed by isoamylase: treX (PTUN_b0767).
- D-Glucose => D-Glucose 6-phosphate. ATP + D-Glucose <=> ADP + D-Glucose 6-phosphate (R00299, EC 2.7.1.2). Catalysed by glucokinase: glk (PTUN_a1864); glucokinase: glk (PTUN_a2526).
- alpha,alpha-Trehalose => D-Glucose. alpha,alpha-Trehalose + H2O <=> 2 D-Glucose (R00010, EC 3.2.1.28). Catalysed by alpha,alpha-trehalase: treA (PTUN_a2232).
- D-Glucose 6-phosphate <=> D-Fructose 6-phosphate (R00771, EC 5.3.1.9). Catalysed by glucose-6-phosphate isomerase: pgi (PTUN_a1615), pgi (PTUN_a3261).
- alpha,alpha-Trehalose => alpha,alpha'-Trehalose 6-phosphate. alpha,alpha-Trehalose + Protein N(pi)-phospho-L-histidine <=> alpha,alpha'-Trehalose 6-phosphate + Protein histidine (R02780, EC 2.7.1.201). Catalysed by sugar PTS system EIIA component: crr (PTUN_a1781).
- Cellobiose => D-Glucose. Cellobiose + H2O <=> 2 D-Glucose (R00306, EC 3.2.1.21). Catalysed by beta-glucosidase: bglX (PTUN_b0447); beta-glucosidase: bglB (PTUN_b0444).
- Cellodextrin => Cellobiose + D-Glucose. Cellodextrin + (n-2) H2O <=> (n-2) D-Glucose + Cellobiose (R02887, EC 3.2.1.21). Catalysed by beta-glucosidase: bglX; beta-glucosidase: bglB.
- Starch => D-Glucose. Starch + H2O <=> D-Glucose + Starch (R01790, EC 3.2.1.3). Catalysed by glucoamylase: PTUN_a1862.
- Starch <=> Dextrin + Maltose (R02112, EC 3.2.1.1). Catalysed by alpha-amylase: amyA (PTUN_a2361).
- Maltose => D-Glucose. Maltose + H2O <=> 2 D-Glucose (R00028, EC 3.2.1.20). Catalysed by alpha-glucosidase: malZ (PTUN_b0056), malZ (PTUN_a1854), PTUN_b0539.
- Maltose => Maltose 6'-phosphate. Protein N(pi)-phospho-L-histidine + Maltose <=> Protein histidine + Maltose 6'-phosphate (R04111, EC 2.7.1.208). Catalysed by sugar PTS system EIIA component: crr.
- Maltose => D-Glucose + Amylose. Amylose + n D-Glucose <=> n Maltose (R05196, EC 2.4.1.25). Catalysed by 4-alpha-glucanotransferase: malQ.
- Dextrin => D-Glucose. Dextrin + H2O <=> D-Glucose + Dextrin (R01791, EC 3.2.1.3). Catalysed by glucoamylase: PTUN_a1862.
- Maltodextrin => Maltose. Maltodextrin + H2O <=> Maltose (R11262, EC 3.2.1.1). Catalysed by alpha-amylase: amyA.
- Sucrose => D-Glucose + D-Fructose. Sucrose + H2O <=> D-Fructose + D-Glucose (R00801, EC 3.2.1.20). Catalysed by alpha-glucosidase: malZ, PTUN_b0539.
- D-Fructose => D-Fructose 6-phosphate. ATP + D-Fructose <=> ADP + D-Fructose 6-phosphate (R00760, EC 2.7.1.4). Catalysed by fructokinase: scrK (PTUN_b0852), scrK (PTUN_a2666).
- Sucrose <=> D-Fructose + D-Glucose 1-phosphate. Sucrose + Orthophosphate <=> D-Fructose + D-Glucose 1-phosphate (R00803, EC 2.4.1.7). Catalysed by sucrose phosphorylase: PTUN_a2662.
- beta-D-Glucoside => D-Glucose. beta-D-Glucoside + H2O <=> D-Glucose + ROH (R03527, EC 3.2.1.21). Catalysed by beta-glucosidase: bglX; beta-glucosidase: bglB.

## Modules complete in this genome
- Glycogen biosynthesis, glucose-1P => glycogen/starch (M00854)
